Flavobacterium_sp__S1_bc01__testmultiplegenomes_RAST_fbamodel_SEED_model (TheMEMOLab/SalmonMicrobialGenomeAtlas_SMGA): molybdenum cofactor biosynthesis
Organism: Flavobacterium sp. S1
6 reactions and 5 genes.
The model file names no subsystems; reactions are grouped by the subsystem or pathway that their identifiers have in BiGG, VMH, KEGG or MetaCyc, so a group may be only a fragment of its pathway.

reaction | equation | compartment | EC | gene rule | PMID
adenylyltransferase and sulfurtransferase MOCS3 | PPi + Carboxyadenylated-MPT-synthases -> ATP + MPT Synthases | cytosol_0 | 2.7.7.80 | Flavobacterium_sp._S1_bc01__testmultiplegenomes.RAST.CDS.46 | -
thiocarboxylated molybdopterin synthase cyclic pyranopterin monophosphate sulfurtransferase | Molybdopterin + 2 MPT Synthases -> H2O + 8-amino-2,12,12-trihydroxy-4,4a,5a,6,9,10,11,11a,12,12a-decahydro-[1,3,2]dioxaphosphinino[4',5':5,6]pyrano[3,2-g]pteridine 2-oxide + 2 Thiocarboxylated-MPT-synthases | cytosol_0 | 2.8.1.12 | Flavobacterium_sp._S1_bc01__testmultiplegenomes.RAST.CDS.45 | -
rxn45996_c0 | H2O + (8S)-3',8-cyclo-7,8-dihydroguanosine 5'-triphosphate <-> PPi + 8-amino-2,12,12-trihydroxy-4,4a,5a,6,9,10,11,11a,12,12a-decahydro-[1,3,2]dioxaphosphinino[4',5':5,6]pyrano[3,2-g]pteridine 2-oxide | cytosol_0 | 4.6.1.17 | Flavobacterium_sp._S1_bc01__testmultiplegenomes.RAST.CDS.44 | -
rxn45425_c0 | S-Adenosyl-L-methionine + GTP + A(H2) <-> L-Methionine + H+ + 5'-Deoxyadenosine + an oxidized electron carrier + (8S)-3',8-cyclo-7,8-dihydroguanosine 5'-triphosphate | cytosol_0 | 4.1.99.22 | Flavobacterium_sp._S1_bc01__testmultiplegenomes.RAST.CDS.43 | -
ATP:molybdopterin adenylyltransferase | ATP + Molybdopterin <-> PPi + 5'-O-{[({[(5aR,8R,9aR)-2-amino-4-oxo-6-sulfanyl-7-sulfido-3,5,5a,8,9a,10-hexahydro-4H-pyrano[3,2-g]pteridin-8-yl]methoxy}phosphinato)oxy]phosphinato}adenosine | cytosol_0 | 2.7.7.75 | Flavobacterium_sp._S1_bc01__testmultiplegenomes.RAST.CDS.44 | -
adenylyl molybdopterin molybdate molybdate transferase AMP forming | H+ + Molybdate + 5'-O-{[({[(5aR,8R,9aR)-2-amino-4-oxo-6-sulfanyl-7-sulfido-3,5,5a,8,9a,10-hexahydro-4H-pyrano[3,2-g]pteridin-8-yl]methoxy}phosphinato)oxy]phosphinato}adenosine -> H2O + AMP + Mo-molybdopterin | cytosol_0 | 2.10.1.1 | Flavobacterium_sp._S1_bc01__testmultiplegenomes.RAST.CDS.51 | -